pyridine nucleotide cycling (plants) in Penicillium roqueforti
Subsystem of Proqueforti (Penicillium-GEMs), a genome-scale metabolic model of Penicillium roqueforti. It holds 4 reactions and 4 genes.
The model file names no subsystems; reactions are grouped by the subsystem or pathway that their identifiers have in BiGG, VMH, KEGG or MetaCyc, so a group may be only a fragment of its pathway.

1. no name ENZRXN-8583
   H2O + beta-nicotinamide D-ribonucleotide → 1-(beta-D ribofuranosyl)nicotinamide + phosphate  (CCO-CYTOSOL)
   Genes: PROQFM164_S07g000016

2. nicotinamide-beta-riboside hydrolase
   H2O + 1-(beta-D ribofuranosyl)nicotinamide → H+ + D-ribofuranose + nicotinamide  (CCO-CYTOSOL)
   Genes: LCP9604111_4899 [PROQFM164_S03g000517]

3. no name RXN-8442
   D-ribulose 1-phosphate + nicotinate + H+ → beta-D-ribosylnicotinate + phosphate  (CCO-CYTOSOL)
   Genes: LCP9604111_9004 [PROQFM164_S06g000598]

4. no name ENZRXN-19862
   beta-D-ribosylnicotinate + ATP → beta-nicotinate D-ribonucleotide + ADP + H+  (CCO-CYTOSOL)
   Genes: PROQFM164_S05g000443